A KEGG organism pathway
Organism: Rhodoblastus sp. SSC7 (Prokaryotes > Bacteria > Alphaproteobacteria > Rhodoblastus)
Projected from a reference pathway through KEGG orthologs, so not all of it need apply to this organism.
Only part of this genome's gene assignments is listed here.

[Reaction sequence 1 (genes listed for only part of it)]
1) D-Ribulose 5-phosphate <=> D-Arabinose 5-phosphate. D-Arabinose 5-phosphate <=> D-Ribulose 5-phosphate (R01530, EC 5.3.1.13). Catalysed by arabinose-5-phosphate isomerase: HZY79_07730.
2) D-Arabinose 5-phosphate => 3-Deoxy-D-manno-octulosonate 8-phosphate. 3-Deoxy-D-manno-octulosonate 8-phosphate + Orthophosphate <=> Phosphoenolpyruvate + D-Arabinose 5-phosphate + H2O (R03254, EC 2.5.1.55). Catalysed by 2-dehydro-3-deoxyphosphooctonate aldolase (KDO 8-P synthase): kdsA (HZY79_11885).
3) 3-Deoxy-D-manno-octulosonate 8-phosphate => 3-Deoxy-D-manno-octulosonate. Reaction R03350.
4) 3-Deoxy-D-manno-octulosonate => CMP-3-deoxy-D-manno-octulosonate. Reaction R03351.

[Further reactions]
* D-Glucose 1-phosphate <=> UDP-glucose. UTP + D-Glucose 1-phosphate <=> Diphosphate + UDP-glucose (R00289, EC 2.7.7.9). Catalysed by UTP--glucose-1-phosphate uridylyltransferase: HZY79_07740.

This pathway is O-Antigen nucleotide sugar biosynthesis - Rhodoblastus sp. SSC7.
KEGG pathway rhj00541
Class: Metabolism > Glycan biosynthesis and metabolism
